A KEGG organism pathway
Organism: Lentilactobacillus kefiri (Prokaryotes > Bacteria > Bacilli > Lentilactobacillus)
The steps and any description are KEGG's general ones. This genome's genes are matched to them by orthology.

## Reactions
* (S)-3-Hydroxyhexadecanoyl-CoA <=> 3-Oxopalmitoyl-CoA. (S)-3-Hydroxyhexadecanoyl-CoA + NAD+ <=> 3-Oxopalmitoyl-CoA + NADH + H+ (R04737, EC 1.1.1.35). Catalysed by 3-hydroxyacyl-CoA dehydrogenase: DNL43_04560, DNL43_05280.
* (S)-3-Hydroxytetradecanoyl-CoA <=> 3-Oxotetradecanoyl-CoA. (S)-3-Hydroxytetradecanoyl-CoA + NAD+ <=> 3-Oxotetradecanoyl-CoA + NADH (R04739, EC 1.1.1.35). Catalysed by 3-hydroxyacyl-CoA dehydrogenase: DNL43_04560, DNL43_05280.
* (S)-3-Hydroxydodecanoyl-CoA <=> 3-Oxododecanoyl-CoA. (S)-3-Hydroxydodecanoyl-CoA + NAD+ <=> 3-Oxododecanoyl-CoA + NADH + H+ (R04741, EC 1.1.1.35). Catalysed by 3-hydroxyacyl-CoA dehydrogenase: DNL43_04560, DNL43_05280.
* (S)-Hydroxydecanoyl-CoA <=> 3-Oxodecanoyl-CoA. (S)-Hydroxydecanoyl-CoA + NAD+ <=> 3-Oxodecanoyl-CoA + NADH + H+ (R04743, EC 1.1.1.35). Catalysed by 3-hydroxyacyl-CoA dehydrogenase: DNL43_04560, DNL43_05280.
* (S)-3-Hydroxyoctanoyl-CoA <=> 3-Oxooctanoyl-CoA. (S)-3-Hydroxyoctanoyl-CoA + NAD+ <=> 3-Oxooctanoyl-CoA + NADH + H+ (R04745, EC 1.1.1.35). Catalysed by 3-hydroxyacyl-CoA dehydrogenase: DNL43_04560, DNL43_05280.
* Hexanoyl-CoA => trans-Hex-2-enoyl-CoA. Hexanoyl-CoA + FAD <=> trans-Hex-2-enoyl-CoA + FADH2 (R04751, EC 1.3.8.1). Catalysed by butyryl-CoA dehydrogenase: DNL43_03510.
* (S)-Hydroxyhexanoyl-CoA <=> 3-Oxohexanoyl-CoA. (S)-Hydroxyhexanoyl-CoA + NAD+ <=> 3-Oxohexanoyl-CoA + NADH + H+ (R04748, EC 1.1.1.35). Catalysed by 3-hydroxyacyl-CoA dehydrogenase: DNL43_04560, DNL43_05280.
* 3-Oxohexanoyl-CoA <=> Butanoyl-CoA + Acetyl-CoA. Acetyl-CoA + Butanoyl-CoA <=> CoA + 3-Oxohexanoyl-CoA (R01177, EC 2.3.1.9). Catalysed by acetyl-CoA C-acetyltransferase: DNL43_03925.
* Butanoyl-CoA => Crotonoyl-CoA. Butanoyl-CoA + FAD <=> FADH2 + Crotonoyl-CoA (R01175, EC 1.3.8.1). Catalysed by butyryl-CoA dehydrogenase: DNL43_03510.
* (S)-3-Hydroxybutanoyl-CoA <=> Acetoacetyl-CoA. (S)-3-Hydroxybutanoyl-CoA + NAD+ <=> Acetoacetyl-CoA + NADH + H+ (R01975, EC 1.1.1.35). Catalysed by 3-hydroxyacyl-CoA dehydrogenase: DNL43_04560, DNL43_05280.
* Acetoacetyl-CoA <=> Acetyl-CoA. 2 Acetyl-CoA <=> CoA + Acetoacetyl-CoA (R00238, EC 2.3.1.9). Catalysed by acetyl-CoA C-acetyltransferase: DNL43_03925.
* Primary alcohol <=> Aldehyde. Primary alcohol + NAD+ <=> Aldehyde + NADH + H+ (R00623, EC 1.1.1.1). Catalysed by alcohol dehydrogenase: DNL43_05005; acetaldehyde dehydrogenase / alcohol dehydrogenase: DNL43_06600; alcohol dehydrogenase, propanol-preferring: DNL43_10435, DNL43_11120.

Name of this pathway: Fatty acid degradation - Lentilactobacillus kefiri
KEGG pathway lkf00071
Class: Metabolism > Lipid metabolism
